One subsystem of EMBL GEMs Crenotalea thermophila DSM 14807, a genome-scale metabolic model of Crenotalea thermophila DSM 14807: 4 reactions and 3 genes.
The model file names no subsystems; reactions are grouped by the subsystem or pathway that their identifiers have in BiGG, VMH, KEGG or MetaCyc, so a group may be only a fragment of its pathway.

1. Hydroxyacylglutathione hydrolase, EC 3.1.2.6
   H2O + (R)-S-Lactoylglutathione -> Reduced glutathione + H+ + D-Lactate  (cytosol)
   Genes: WP_092458752.1

2. Lacaldehyde reductase (R-propane-1,2-diol forming), EC 1.1.1.77
   H+ + D-Lactaldehyde + NADH <-> (R)-Propane-1,2-diol + NAD+  (cytosol)

3. Methylglyoxal synthase, EC 4.2.3.3
   Dihydroxyacetone phosphate -> Methylglyoxal + Phosphate  (cytosol)
   Genes: WP_092460906.1 (can also be spontaneous)

4. Aldose reductase (methylglyoxal), EC 1.1.1.-
   H+ + Methylglyoxal + NADPH -> Acetol + NADP+  (cytosol)
   Genes: WP_092459156.1

Subsystem: Methylglyoxal Metabolism